RNA biosynthesis > DNA-dependent RNA polymerase (Pol) complexes > Pol V catalytic components
Tripterygium wilfordii, MapMan bin assignment (PLAZA 5.0)

Identifier: 15.1.5
Parent bin: RNA biosynthesis > DNA-dependent RNA polymerase (Pol) complexes
Child terms with annotated genes: RNA biosynthesis > DNA-dependent RNA polymerase (Pol) complexes > Pol V catalytic components > subunit 1 (2); RNA biosynthesis > DNA-dependent RNA polymerase (Pol) complexes > Pol V catalytic components > subunit 2 (1)

RNA biosynthesis > DNA-dependent RNA polymerase (Pol) complexes > Pol V catalytic components > subunit 1 (2):
TWI15G0020 TWI38G1715

RNA biosynthesis > DNA-dependent RNA polymerase (Pol) complexes > Pol V catalytic components > subunit 2 (1):
- TWI63G0903
